Organism: Sphingomonas pseudosanguinis. Proteins placed by automatic annotation (unreviewed entries).

Sub-pathway: heme A from heme O
Step 1 of 1: heme a synthase (EC 1.17.99.9). Genes: ctaA (GGR48_002060, A0A7W6A9E2)
  Fe(II)-heme o + 2 A + H2O = Fe(II)-heme a + 2 AH2 [RHEA:63388]

Pathway: heme A biosynthesis (porphyrin-containing compound metabolism) in Sphingomonas pseudosanguinis.
